L-phenylalanine biosynthesis in Sphingopyxis terrae subsp. ummariensis

Class: Amino-acid biosynthesis. Proteins placed by automatic annotation (unreviewed entries).

Sub-pathway: phenylpyruvate from prephenate
Step 1 of 1: prephenate dehydratase (EC 4.2.1.51). Genes: SAMN06295984_0809 (A0A1Y6ERG0)
  prephenate + H(+) = 3-phenylpyruvate + CO2 + H2O [RHEA:21648]
